L-proline degradation into L-glutamate in Crocuta crocuta

Class: Amino-acid degradation. Proteins placed by automatic annotation (unreviewed entries).

Sub-pathway: L-glutamate from L-proline
Step 2 of 2: L-glutamate gamma-semialdehyde dehydrogenase (EC 1.2.1.88). Genes: Tas1r2 (FOF47_R18031, A0A6G1AIU4)
  L-glutamate 5-semialdehyde + NAD(+) + H2O = L-glutamate + NADH + 2 H(+) [RHEA:30235]
